Organism: Myotis myotis. Proteins placed by automatic annotation (unreviewed entries).

Sub-pathway: L-asparagine from L-aspartate (L-Gln route)
Step 1 of 1: asparagine synthase (glutamine-hydrolyzing) (EC 6.3.5.4). Genes: mMyoMyo1_001103 (A0A7J7V1W5)
  L-aspartate + L-glutamine + ATP + H2O = L-asparagine + L-glutamate + AMP + diphosphate + H(+) [RHEA:12228]

Pathway: L-asparagine biosynthesis (amino-acid biosynthesis) in Myotis myotis.
